L-isoleucine biosynthesis in Thermovibrio ammonificans HB-1

Class: Amino-acid biosynthesis. Proteins placed by automatic annotation (unreviewed entries).

Sub-pathway: 2-oxobutanoate from pyruvate
Step 1 of 3: (R)-citramalate synthase (EC 2.3.3.21). Genes: Theam_0373 (E8T4T4)
  pyruvate + acetyl-CoA + H2O = (3R)-citramalate + CoA + H(+) [RHEA:19045]

Sub-pathway: L-isoleucine from 2-oxobutanoate
Step 1 of 4: acetolactate synthase (EC 2.2.1.6). Genes: Theam_0460 (E8T594), Theam_0461 (E8T595)
  2 pyruvate + H(+) = (2S)-2-acetolactate + CO2 [RHEA:25249]
Step 2 of 4: ketol-acid reductoisomerase (NADP(+)) (EC 1.1.1.86); ketol-acid reductoisomerase [NAD(P)(+)] (EC 1.1.1.383). Genes: ilvC (Theam_0459, E8T593)
  (2R)-2,3-dihydroxy-3-methylbutanoate + NADP(+) = (2S)-2-acetolactate + NADPH + H(+) [RHEA:22068]
  (2R,3R)-2,3-dihydroxy-3-methylpentanoate + NADP(+) = (S)-2-ethyl-2-hydroxy-3-oxobutanoate + NADPH + H(+) [RHEA:13493]
Step 3 of 4: dihydroxy-acid dehydratase (EC 4.2.1.9). Genes: ilvD (Theam_0534, E8T5N1)
  (2R,3R)-2,3-dihydroxy-3-methylpentanoate = (S)-3-methyl-2-oxopentanoate + H2O [RHEA:27694]
  (2R)-2,3-dihydroxy-3-methylbutanoate = 3-methyl-2-oxobutanoate + H2O [RHEA:24809]
Step 4 of 4: branched-chain-amino-acid transaminase (EC 2.6.1.42). Genes: ilvE (Theam_1095, E8T2G7)
  L-isoleucine + 2-oxoglutarate = (S)-3-methyl-2-oxopentanoate + L-glutamate [RHEA:24801]
  L-valine + 2-oxoglutarate = 3-methyl-2-oxobutanoate + L-glutamate [RHEA:24813]
  L-leucine + 2-oxoglutarate = 4-methyl-2-oxopentanoate + L-glutamate [RHEA:18321]
